Phytic acid biosynthesis (lipid-independent)

Organism: Citrus sinensis
Source: Plant Reactome R-CSI-1119434; GO: obsolete myo-inositol hexakisphosphate biosynthetic process, lipid-independent (GO:0033548)

Inferred computationally, by protein orthology, from the curated rice pathway; names of forms and residue numbers follow that pathway's proteins.

Part of: Phytic acid biosynthesis

Steps, following the curated links (steps without a link are placed after those that make their inputs):

1. Conversion of InsP3 into InsP4
I(3,4,6)P3 + ATP => I(3,4,5,6)P4 + ADP
Takes place in: cytosol
Enzyme or catalyst: ITPK, inositol-1,3,4-trisphosphate 5-kinase activity (EC 2.7.1.159)
Where:
  I(3,4,6)P3 = 1D-myo-inositol 3,4,6-trisphosphate
  I(3,4,5,6)P4 = 1D-myo-inositol 3,4,5,6-tetrakisphosphate(8-)
  ITPK = any of Homologues of ITPK5, orange1.1g047916m
  Homologues of ITPK5 = any of orange1.1g047754m, orange1.1g037279m
Followed by: step 2

2. Conversion of InsP4 into InsP5
I(3,4,5,6)P4 + ATP => I(1,3,4,5,6)P5 + ADP
Takes place in: cytosol
Enzyme or catalyst: ITPK, inositol-3,4,5,6-tetrakisphosphate 1-kinase activity (EC 2.7.1.134)
Where:
  I(1,3,4,5,6)P5 = myo-inositol 1,3,4,5,6-pentakisphosphate(10-)
Followed by: step 3

3. Conversion of InsP5 to phytate
I(1,3,4,5,6)P5 + ATP => IP6 + ADP
Takes place in: cytosol
Enzyme or catalyst: Homologues of IPK2, inositol-1,2,3,4,6-pentakisphosphate 5-kinase activity (EC 2.7.1.140)
Where:
  IP6 = myo-inositol hexakisphosphate(12-)
  Homologues of IPK2 = any of orange1.1g021985m, orange1.1g021966m, orange1.1g022008m

4. Conversion of Glu-6P into Inositol-3P
Glc6P => I3P
Takes place in: cytosol
Enzyme or catalyst: Homologues of MIPS1, inositol-3-phosphate synthase activity (EC 5.5.1.4)
Where:
  Glc6P = D-glucopyranose 6-phosphate
  I3P = 1D-myo-inositol 3-phosphate
  Homologues of MIPS1 = any of orange1.1g011047m, orange1.1g010460m
Followed by: step 5

5. Conversion of Inositol-3P into InsP2
I3P + ATP => I(3,4)P2 + ADP
Takes place in: cytosol
Enzyme or catalyst: orange1.1g004662m, obsolete 2-phosphoglycerate kinase activity (EC 2.7.2)
Where:
  I(3,4)P2 = 1D-myo-inositol 3,4-bisphosphate

6. Conversion of Inositol-3P into Myo-Inositol
I3P + H2O => Ins + Pi
Takes place in: cytosol
Enzyme or catalyst: Homologues of IMP-1, inositol monophosphate 1-phosphatase activity (EC 3.1.3.25)
Where:
  Ins = myo-inositol
  Homologues of IMP-1 = any of orange1.1g017589m, orange1.1g024674m, orange1.1g017549m, orange1.1g024257m, orange1.1g026392m, orange1.1g017597m, orange1.1g021904m

Genes (16): orange1.1g004662m, orange1.1g010460m, orange1.1g011047m, orange1.1g017549m, orange1.1g017589m, orange1.1g017597m, orange1.1g021904m, orange1.1g021966m, orange1.1g021985m, orange1.1g022008m, orange1.1g024257m, orange1.1g024674m, orange1.1g026392m, orange1.1g037279m, orange1.1g047754m, orange1.1g047916m